# MELO3C006510 targets

Organism: Cucumis melo
Source: PlantRegMap
Method: promoter scan with the factor's binding motif, no further support

Genes with the motif in their promoter (659):
MELO3C013976, MELO3C024819, MELO3C012050, MELO3C009667, MELO3C010940, MELO3C015379, MELO3C012899, MELO3C006406, MELO3C014713, MELO3C024431, MELO3C010384, MELO3C021365, MELO3C015732, MELO3C019110, MELO3C011732, MELO3C009464, MELO3C010330, MELO3C008900, MELO3C011343, MELO3C018221, MELO3C003699, MELO3C023184, MELO3C015501, MELO3C009457, MELO3C022352,
MELO3C001963, MELO3C017777, MELO3C010812, MELO3C004655, MELO3C011635, MELO3C010738, MELO3C004117, MELO3C007158, MELO3C004658, MELO3C011295, MELO3C018756, MELO3C025009, MELO3C003920, MELO3C025538, MELO3C020712, MELO3C024990, MELO3C004678, MELO3C000254, MELO3C025428, MELO3C006706, MELO3C020099, MELO3C020162, MELO3C011474, MELO3C019871, MELO3C002258,
MELO3C023104, MELO3C019166, MELO3C026881, MELO3C014560, MELO3C013363, MELO3C012283, MELO3C003799, MELO3C016491, MELO3C025111, MELO3C002541, MELO3C009184, MELO3C011217, MELO3C008060, MELO3C020204, MELO3C018053, MELO3C002912, MELO3C012933, MELO3C024139, MELO3C003034, MELO3C015213, MELO3C025627, MELO3C012346, MELO3C025448, MELO3C024121, MELO3C016994,
MELO3C003875, MELO3C019329, MELO3C020003, MELO3C011623, MELO3C014951, MELO3C011419, MELO3C002117, MELO3C027217, MELO3C008296, MELO3C003416, MELO3C023813, MELO3C010873, MELO3C019998, MELO3C010335, MELO3C017763, MELO3C019124, MELO3C001989, MELO3C016229, MELO3C000419, MELO3C017433, MELO3C002210, MELO3C004319, MELO3C007613, MELO3C023811, MELO3C003050,
MELO3C021566, MELO3C005575, MELO3C014438, MELO3C012894, MELO3C023380, MELO3C013656, MELO3C015198, MELO3C024841, MELO3C016424, MELO3C021894, MELO3C002593, MELO3C012972, MELO3C021994, MELO3C024291, MELO3C006974, MELO3C014662, MELO3C019802, MELO3C012039, MELO3C025386, MELO3C012655, MELO3C010580, MELO3C021769, MELO3C011509, MELO3C016552, MELO3C009300,
MELO3C015586, MELO3C004901, MELO3C008257, MELO3C005331, MELO3C024301, MELO3C016452, MELO3C015746, MELO3C008086, MELO3C010253, MELO3C022066, MELO3C012610, MELO3C020851, MELO3C002420, MELO3C024784, MELO3C025012, MELO3C019221, MELO3C004471, MELO3C025156, MELO3C024700, MELO3C019721, MELO3C015848, MELO3C023653, MELO3C011298, MELO3C007168, MELO3C013884,
MELO3C021772, MELO3C016244, MELO3C022900, MELO3C009576, MELO3C012862, MELO3C024246, MELO3C011146, MELO3C011769, MELO3C004529, MELO3C017207, MELO3C020916, MELO3C012484, MELO3C024354, MELO3C004475, MELO3C007730, MELO3C024922, MELO3C019651, MELO3C017271, MELO3C008847, MELO3C021153, MELO3C007422, MELO3C025654, MELO3C019241, MELO3C020613, MELO3C000351,
MELO3C001168, MELO3C018117, MELO3C006865, MELO3C022663, MELO3C008405, MELO3C006686, MELO3C009838, MELO3C023964, MELO3C015989, MELO3C004447, MELO3C003658, MELO3C015934, MELO3C021034, MELO3C026780, MELO3C027011, MELO3C016131, MELO3C024781, MELO3C007299, MELO3C011115, MELO3C013205, MELO3C003531, MELO3C002120, MELO3C000377, MELO3C011426, MELO3C002298,
MELO3C007644, MELO3C020303, MELO3C004042, MELO3C004915, MELO3C019150, MELO3C007647, MELO3C004221, MELO3C016089, MELO3C008894, MELO3C021556, MELO3C016343, MELO3C021563, MELO3C020780, MELO3C006705, MELO3C012469, MELO3C010699, MELO3C021373, MELO3C025999, MELO3C026781, MELO3C020372, MELO3C005922, MELO3C017214, MELO3C018084, MELO3C015149, MELO3C022397,
MELO3C012223, MELO3C018910, MELO3C014855, MELO3C012835, MELO3C010762, MELO3C013685, MELO3C022085, MELO3C019809, MELO3C005344, MELO3C012155, MELO3C015565, MELO3C006208, MELO3C023255, MELO3C015256, MELO3C019810, MELO3C023216, MELO3C007028, MELO3C012675, MELO3C006124, MELO3C006688, MELO3C027370, MELO3C011307, MELO3C003429, MELO3C022834, MELO3C005400,
MELO3C017814, MELO3C013001, MELO3C022187, MELO3C008327, MELO3C016372, MELO3C014575, MELO3C025905, MELO3C009948, MELO3C014646, MELO3C027047, MELO3C007886, MELO3C006732, MELO3C000479, MELO3C022970, MELO3C008448, MELO3C002916, MELO3C026005, MELO3C003637, MELO3C013937, MELO3C021990, MELO3C009228, MELO3C007248, MELO3C008578, MELO3C012423, MELO3C019098,
MELO3C019383, MELO3C014753, MELO3C004887, MELO3C021808, MELO3C021312, MELO3C021676, MELO3C022605, MELO3C014038, MELO3C006669, MELO3C015110, MELO3C022530, MELO3C006252, MELO3C024323, MELO3C008100, MELO3C019639, MELO3C010398, MELO3C001995, MELO3C005917, MELO3C021583, MELO3C010017, MELO3C023423, MELO3C004210, MELO3C003404, MELO3C025197, MELO3C005229,
MELO3C019617, MELO3C008118, MELO3C004715, MELO3C025779, MELO3C026772, MELO3C024852, MELO3C002822, MELO3C010112, MELO3C014695, MELO3C007016, MELO3C000159, MELO3C020612, MELO3C006135, MELO3C014530, MELO3C024953, MELO3C004994, MELO3C015589, MELO3C012235, MELO3C020006, MELO3C011862, MELO3C019999, MELO3C004154, MELO3C017595, MELO3C002719, MELO3C020704,
MELO3C016448, MELO3C021073, MELO3C026264, MELO3C008758, MELO3C011041, MELO3C006856, MELO3C009016, MELO3C017979, MELO3C017212, MELO3C020566, MELO3C015604, MELO3C002882, MELO3C002031, MELO3C013233, MELO3C016843, MELO3C026987, MELO3C005061, MELO3C011967, MELO3C025806, MELO3C025593, MELO3C004417, MELO3C005244, MELO3C017154, MELO3C022896, MELO3C002565,
MELO3C023093, MELO3C003776, MELO3C013548, MELO3C018941, MELO3C013948, MELO3C009952, MELO3C007943, MELO3C014153, MELO3C008814, MELO3C015392, MELO3C006755, MELO3C026205, MELO3C006923, MELO3C019053, MELO3C015632, MELO3C002275, MELO3C022364, MELO3C015574, MELO3C023762, MELO3C006227, MELO3C012873, MELO3C011656, MELO3C025700, MELO3C018159, MELO3C025709,
MELO3C019744, MELO3C019835, MELO3C004420, MELO3C026848, MELO3C002272, MELO3C024233, MELO3C011970, MELO3C013364, MELO3C014176, MELO3C008145, MELO3C015060, MELO3C016085, MELO3C013762, MELO3C020256, MELO3C009740, MELO3C024226, MELO3C014749, MELO3C016144, MELO3C016390, MELO3C008889, MELO3C024024, MELO3C003991, MELO3C011820, MELO3C011886, MELO3C006816,
MELO3C015678, MELO3C023051, MELO3C023958, MELO3C024521, MELO3C013150, MELO3C010421, MELO3C014078, MELO3C024946, MELO3C023713, MELO3C017249, MELO3C021257, MELO3C019982, MELO3C003491, MELO3C009616, MELO3C005606, MELO3C002695, MELO3C027340, MELO3C013219, MELO3C010543, MELO3C004819, MELO3C016848, MELO3C009734, MELO3C007054, MELO3C018058, MELO3C009019,
MELO3C006851, MELO3C023253, MELO3C019328, MELO3C009969, MELO3C003718, MELO3C019830, MELO3C010051, MELO3C003402, MELO3C016845, MELO3C015126, MELO3C016860, MELO3C002394, MELO3C018096, MELO3C020739, MELO3C017130, MELO3C005925, MELO3C021888, MELO3C026710, MELO3C004787, MELO3C014476, MELO3C016604, MELO3C018025, MELO3C021650, MELO3C009601, MELO3C012194,
MELO3C004173, MELO3C023468, MELO3C003277, MELO3C007804, MELO3C017876, MELO3C023654, MELO3C002253, MELO3C015503, MELO3C006817, MELO3C009318, MELO3C011389, MELO3C003478, MELO3C001966, MELO3C024871, MELO3C010202, MELO3C013005, MELO3C011814, MELO3C026160, MELO3C012314, MELO3C008520, MELO3C016970, MELO3C020824, MELO3C022039, MELO3C002234, MELO3C012036,
MELO3C004277, MELO3C019479, MELO3C002843, MELO3C022984, MELO3C007363, MELO3C006231, MELO3C025853, MELO3C009259, MELO3C008215, MELO3C021743, MELO3C026974, MELO3C022125, MELO3C011588, MELO3C006195, MELO3C013543, MELO3C013936, MELO3C011192, MELO3C002099, MELO3C002969, MELO3C008178, MELO3C008218, MELO3C024045, MELO3C006471, MELO3C022788, MELO3C019050,
MELO3C015469, MELO3C026398, MELO3C016141, MELO3C011537, MELO3C020786, MELO3C006634, MELO3C019786, MELO3C015629, MELO3C010769, MELO3C009898, MELO3C010084, MELO3C023262, MELO3C020379, MELO3C023228, MELO3C015273, MELO3C021867, MELO3C016666, MELO3C006773, MELO3C022978, MELO3C017762, MELO3C005508, MELO3C012011, MELO3C006832, MELO3C006672, MELO3C005477,
MELO3C003649, MELO3C024964, MELO3C010357, MELO3C025741, MELO3C022233, MELO3C026296, MELO3C015475, MELO3C022694, MELO3C004130, MELO3C004046, MELO3C020577, MELO3C026968, MELO3C016933, MELO3C014036, MELO3C010005, MELO3C008698, MELO3C013591, MELO3C013969, MELO3C023070, MELO3C013759, MELO3C024688, MELO3C015361, MELO3C008735, MELO3C018843, MELO3C023478,
MELO3C008931, MELO3C004980, MELO3C000973, MELO3C014282, MELO3C008704, MELO3C024418, MELO3C019564, MELO3C026491, MELO3C014018, MELO3C026823, MELO3C015979, MELO3C015449, MELO3C016939, MELO3C022263, MELO3C023538, MELO3C011233, MELO3C013852, MELO3C024459, MELO3C013326, MELO3C004327, MELO3C019089, MELO3C012236, MELO3C014703, MELO3C023554, MELO3C014959,
MELO3C009391, MELO3C024305, MELO3C020043, MELO3C009853, MELO3C004491, MELO3C023414, MELO3C026242, MELO3C025528, MELO3C007045, MELO3C023457, MELO3C016458, MELO3C006102, MELO3C008195, MELO3C016773, MELO3C018939, MELO3C009791, MELO3C013997, MELO3C014393, MELO3C014671, MELO3C022144, MELO3C011120, MELO3C002248, MELO3C008648, MELO3C013137, MELO3C021035,
MELO3C002833, MELO3C011264, MELO3C005467, MELO3C021231, MELO3C018596, MELO3C010497, MELO3C017478, MELO3C006803, MELO3C009260, MELO3C025826, MELO3C019003, MELO3C010354, MELO3C023079, MELO3C023520, MELO3C013547, MELO3C006905, MELO3C012336, MELO3C017648, MELO3C011104, MELO3C015886, MELO3C011423, MELO3C015614, MELO3C023959, MELO3C002150, MELO3C008596,
MELO3C021626, MELO3C009870, MELO3C022554, MELO3C018578, MELO3C021559, MELO3C008799, MELO3C016530, MELO3C007091, MELO3C006220, MELO3C021409, MELO3C026535, MELO3C016317, MELO3C023263, MELO3C022476, MELO3C022218, MELO3C000236, MELO3C014799, MELO3C021672, MELO3C026075, MELO3C027079, MELO3C010369, MELO3C004375, MELO3C009600, MELO3C013393, MELO3C014172,
MELO3C002851, MELO3C002231, MELO3C024474, MELO3C019478, MELO3C020169, MELO3C004870, MELO3C015704, MELO3C005987, MELO3C002255
